EMBL GEMs Fangia hongkongensis FSC776 DSM 21703: Valine, leucine, and isoleucine metabolism
Organism: Fangia hongkongensis FSC776 DSM 21703
9 reactions and 7 genes.
The model file names no subsystems; reactions are grouped by the subsystem or pathway that their identifiers have in BiGG, VMH, KEGG or MetaCyc, so a group may be only a fragment of its pathway.

1. L-threonine deaminase, EC 4.3.1.19
   L-Threonine => 2-Oxobutanoate + Ammonium  (cytosol)
   Genes: WP_018298353.1

2. 2-aceto-2-hydroxybutanoate synthase, EC 2.2.1.6
   2-Oxobutanoate + H+ + Pyruvate => (S)-2-Aceto-2-hydroxybutanoate + CO2  (cytosol)
   Genes: (WP_018298397.1 and WP_018298398.1) or (WP_018298398.1 and WP_018300881.1)

3. Ketol-acid reductoisomerase (2-Acetolactate), EC 1.1.1.86
   (S)-2-Aceto-2-hydroxybutanoate + H+ + NADPH <=> (R)-2,3-Dihydroxy-3-methylpentanoate + NADP+  (cytosol)

4. Dihydroxy-acid dehydratase (2,3-dihydroxy-3-methylpentanoate), EC 4.2.1.9
   (R)-2,3-Dihydroxy-3-methylpentanoate => (S)-3-Methyl-2-oxopentanoate + H2O  (cytosol)
   Genes: WP_018298456.1

5. Isoleucine transaminase, EC 2.6.1.42
   2-Oxoglutarate + L-Isoleucine <=> (S)-3-Methyl-2-oxopentanoate + L-Glutamate  (cytosol)
   Genes: WP_018299811.1

6. Leucine transaminase (irreversible), EC 2.6.1.67
   4-Methyl-2-oxopentanoate + L-Glutamate => 2-Oxoglutarate + L-Leucine  (cytosol)
   Genes: WP_018299811.1

7. Valine transaminase, EC 2.6.1.6
   2-Oxoglutarate + L-Valine <=> 3-Methyl-2-oxobutanoate + L-Glutamate  (cytosol)
   Genes: WP_018299811.1

8. Valine-pyruvate aminotransferase, EC 2.6.1.66
   3-Methyl-2-oxobutanoate + L-Alanine => Pyruvate + L-Valine  (cytosol)
   Genes: WP_018300688.1

9. Acetolactate synthase, EC 2.2.1.6
   H+ + 2 Pyruvate => (S)-2-Acetolactate + CO2  (cytosol)
   Genes: (WP_018298397.1 and WP_018298398.1) or (WP_018298398.1 and WP_018300881.1)

Genes: WP_018298397.1, WP_018298398.1, WP_018300881.1, WP_018298456.1, WP_018299811.1, WP_018298353.1, WP_018300688.1